Thiamine diphosphate biosynthesis in Anoxybacter fermentans

Class: Cofactor biosynthesis. Proteins placed by automatic annotation (unreviewed entries).

Sub-pathway: thiamine phosphate from 4-amino-2-methyl-5-diphosphomethylpyrimidine and 4-methyl-5-(2-phosphoethyl)-thiazole
Step 1 of 1: thiamine phosphate synthase (EC 2.5.1.3). Genes: thiE (BBF96_07235, A0A3Q9HSL7)
  4-methyl-5-(2-phosphooxyethyl)-thiazole + 4-amino-2-methyl-5-(diphosphooxymethyl)pyrimidine + H(+) = thiamine phosphate + diphosphate [RHEA:22328]
  2-[(2R,5Z)-2-carboxy-4-methylthiazol-5(2H)-ylidene]ethyl phosphate + 4-amino-2-methyl-5-(diphosphooxymethyl)pyrimidine + 2 H(+) = thiamine phosphate + CO2 + diphosphate [RHEA:47844]
  2-(2-carboxy-4-methylthiazol-5-yl)ethyl phosphate + 4-amino-2-methyl-5-(diphosphooxymethyl)pyrimidine + 2 H(+) = thiamine phosphate + CO2 + diphosphate [RHEA:47848]
Step 1 of 1: thiamine phosphate synthase (EC 2.5.1.3). Genes: thiE (BBF96_07225, A0A3Q9HQF7)
  2-[(2R,5Z)-2-carboxy-4-methylthiazol-5(2H)-ylidene]ethyl phosphate + 4-amino-2-methyl-5-(diphosphooxymethyl)pyrimidine + 2 H(+) = thiamine phosphate + CO2 + diphosphate [RHEA:47844]
  2-(2-carboxy-4-methylthiazol-5-yl)ethyl phosphate + 4-amino-2-methyl-5-(diphosphooxymethyl)pyrimidine + 2 H(+) = thiamine phosphate + CO2 + diphosphate [RHEA:47848]
  4-methyl-5-(2-phosphooxyethyl)-thiazole + 4-amino-2-methyl-5-(diphosphooxymethyl)pyrimidine + H(+) = thiamine phosphate + diphosphate [RHEA:22328]

Not placed at a step:
Member: tRNA uracil 4-sulfurtransferase (EC 2.8.1.4). Genes: thiI (BBF96_14510, A0A3S9T1T4)
  [ThiI sulfur-carrier protein]-S-sulfanyl-L-cysteine + a uridine in tRNA + 2 reduced [2Fe-2S]-[ferredoxin] + ATP + H(+) = [ThiI sulfur-carrier protein]-L-cysteine + a 4-thiouridine in tRNA + 2 oxidized [2Fe-2S]-[ferredoxin] + AMP + diphosphate [RHEA:24176]
  [ThiS sulfur-carrier protein]-C-terminal Gly-Gly-AMP + S-sulfanyl-L-cysteinyl-[cysteine desulfurase] + AH2 = [ThiS sulfur-carrier protein]-C-terminal-Gly-aminoethanethioate + L-cysteinyl-[cysteine desulfurase] + A + AMP + 2 H(+) [RHEA:43340]
Member: phosphomethylpyrimidine synthase (EC 4.1.99.17). Genes: thiC (BBF96_07230, A0A3Q9HQ52)
  5-amino-1-(5-phospho-beta-D-ribosyl)imidazole + S-adenosyl-L-methionine = 4-amino-2-methyl-5-(phosphooxymethyl)pyrimidine + CO + 5'-deoxyadenosine + formate + L-methionine + 3 H(+) [RHEA:24840]
Member: thiazole synthase (EC 2.8.1.10). Genes: thiG (BBF96_07245, A0A3Q9HQD0)
  [ThiS sulfur-carrier protein]-C-terminal-Gly-aminoethanethioate + 2-iminoacetate + 1-deoxy-D-xylulose 5-phosphate = [ThiS sulfur-carrier protein]-C-terminal Gly-Gly + 2-[(2R,5Z)-2-carboxy-4-methylthiazol-5(2H)-ylidene]ethyl phosphate + 2 H2O + H(+) [RHEA:26297]
